Organism: Ceratophyllum demersum
Source: MapMan bin assignment (PLAZA 5.0)

4-hydroxybenzoate:polyprenyl diphosphate transferase (1):
CDE05G3331

Hexaprenyldihydroxybenzoate O-methyltransferase (1):
CDE02G2202

C-methyltransferase (1):
CDE02G3847

Hydroxylase (1):
CDE02G0375

MapMan bin: Coenzyme metabolism > prenylquinone biosynthesis > ubiquinone biosynthesis
Identifier: 7.8.3
Parent bin: Coenzyme metabolism > prenylquinone biosynthesis
Child terms with annotated genes: Coenzyme metabolism > prenylquinone biosynthesis > ubiquinone biosynthesis > 4-hydroxybenzoate:polyprenyl diphosphate transferase (COQ2) (1); Coenzyme metabolism > prenylquinone biosynthesis > ubiquinone biosynthesis > hexaprenyldihydroxybenzoate O-methyltransferase (COQ3) (1); Coenzyme metabolism > prenylquinone biosynthesis > ubiquinone biosynthesis > C-methyltransferase (COQ5) (1); Coenzyme metabolism > prenylquinone biosynthesis > ubiquinone biosynthesis > hydroxylase (COQ6) (1)
